Fluorobenzoate degradation - Mycolicibacterium holsaticum
KEGG pathway mhol00364
Organism: Mycolicibacterium holsaticum (Prokaryotes > Bacteria > Actinomycetota > Mycolicibacterium)
Projected from a reference pathway through KEGG orthologs, so not all of it need apply to this organism.
Only part of this genome's gene assignments is listed here.
Class: Metabolism > Xenobiotics biodegradation and metabolism

Reactions
  Bromoxynil => 3,5-Dibromo-4-hydroxybenzamide. Bromoxynil + H2O <=> 3,5-Dibromo-4-hydroxybenzamide (R07780, EC 4.2.1.84). Catalysed by nitrile hydratase subunit alpha: nthA (K3U96_14780); nitrile hydratase subunit beta: nthB (K3U96_14775).
  2-Fluorobenzoate => 2-Fluorocyclohexadiene-cis,cis-1,2-diol-1-carboxylate. 2-Fluorobenzoate + NADH + H+ + Oxygen <=> 2-Fluorocyclohexadiene-cis,cis-1,2-diol-1-carboxylate + NAD+ (R08100, EC 1.14.12.10). Catalysed by benzoate/toluate 1,2-dioxygenase subunit beta: benB (K3U96_19005).
  2-Fluorobenzoate => 6-Fluorocyclohexadiene-cis,cis-1,2-diol-1-carboxylate. 2-Fluorobenzoate + NADH + H+ + Oxygen <=> 6-Fluorocyclohexadiene-cis,cis-1,2-diol-1-carboxylate + NAD+ (R08101, EC 1.14.12.10). Catalysed by benzoate/toluate 1,2-dioxygenase subunit beta: benB.
  5-Fluoromuconolactone => 2-Maleylacetate. 5-Fluoromuconolactone + H2O <=> 2-Maleylacetate + Hydrofluoric acid (R08120, EC 3.1.1.45). Catalysed by carboxymethylenebutenolidase: K3U96_12465.
  4-Fluoromuconolactone => 2-Maleylacetate. 4-Fluoromuconolactone + H2O <=> 2-Maleylacetate + Hydrofluoric acid (R08121, EC 3.1.1.45). Catalysed by carboxymethylenebutenolidase: K3U96_12465.
  3-Fluorobenzoate => 3-Fluorocyclohexadiene-cis,cis-1,2-diol-1-carboxylate. 3-Fluorobenzoate + NADH + Oxygen + H+ <=> 3-Fluorocyclohexadiene-cis,cis-1,2-diol-1-carboxylate + NAD+ (R08108, EC 1.14.12.10). Catalysed by benzoate/toluate 1,2-dioxygenase subunit beta: benB.
  3-Fluorobenzoate => 5-Fluorocyclohexadiene-cis,cis-1,2-diol-1-carboxylate. 3-Fluorobenzoate + NADH + H+ + Oxygen <=> 5-Fluorocyclohexadiene-cis,cis-1,2-diol-1-carboxylate + NAD+ (R08109, EC 1.14.12.10). Catalysed by benzoate/toluate 1,2-dioxygenase subunit beta: benB.
  4-Fluorobenzoate => 4-Fluorocyclohexadiene-cis,cis-1,2-diol-1-carboxylate. 4-Fluorobenzoate + NADH + H+ + Oxygen <=> 4-Fluorocyclohexadiene-cis,cis-1,2-diol-1-carboxylate + NAD+ (R08110, EC 1.14.12.10). Catalysed by benzoate/toluate 1,2-dioxygenase subunit beta: benB.
